One subsystem of EMBL GEMs Chryseobacterium aquaticum KCTC 12483, a genome-scale metabolic model of Chryseobacterium aquaticum KCTC 12483: 89 reactions and 35 genes.
The model file names no subsystems; reactions are grouped by the subsystem or pathway that their identifiers have in BiGG, VMH, KEGG or MetaCyc, so a group may be only a fragment of its pathway.

1. Adenylate kinase, EC 2.7.4.3
   AMP + ATP <=> 2 ADP  (cytosol)
   Genes: WP_050378278.1

2. Adentylate kinase (GTP), EC 2.7.4.4
   AMP + GTP <=> ADP + GDP  (cytosol)
   Genes: WP_050378278.1

3. Ap4A synthetase, EC 2.7.7
   2 ATP + H+ => P1,P4-Bis(5'-adenosyl) tetraphosphate + Diphosphate  (cytosol)
   Genes: WP_056015709.1

4. Ap4A hydrolase, EC 3.6.1.41
   P1,P4-Bis(5'-adenosyl) tetraphosphate + H2O => 2 ADP + 2 H+  (cytosol)
   Genes: WP_056015127.1

5. ATP amine hydrolysis (spontaneous), EC 3.5.4.18
   ATP + H+ + H2O => ITP + Ammonium  (cytosol)
   Genes: none (spontaneous)

6. Adentylate kinase (ITP)
   AMP + ITP <=> ADP + IDP  (cytosol)
   Genes: WP_050378278.1

7. Nucleoside-triphosphatase (ITP), EC 3.6.1.5
   H2O + ITP => H+ + IDP + Phosphate  (cytosol)
   Genes: WP_056014131.1

8. Nucleoside triphosphate pyrophosphorylase (itp), EC 3.6.1.8
   H2O + ITP => H+ + IMP + Diphosphate  (cytosol)
   Genes: WP_056016110.1

9. 5'-nucleotidase (IMP), EC 3.1.3.5
   H2O + IMP => Inosine + Phosphate  (cytosol)
   Genes: WP_056011414.1

10. Purine-nucleoside phosphorylase (Inosine), EC 2.4.2.15
   Inosine + Phosphate <=> Hypoxanthine + Alpha-D-Ribose 1-phosphate  (cytosol)
   Genes: WP_056016270.1

11. Hypoxanthine dehydrogenase, EC 1.17.1.4
   H2O + Hypoxanthine + NAD+ => H+ + NADH + Xanthine  (cytosol)
   Genes: WP_050379753.1 or WP_056015337.1

12. Purine-nucleoside phosphorylase (Xanthosine), EC 2.4.2.1
   Phosphate + Xanthosine <=> Alpha-D-Ribose 1-phosphate + Xanthine  (cytosol)
   Genes: WP_056016270.1

13. Purine-nucleoside phosphorylase (Adenosine), EC 2.4.2.1
   Adenosine + Phosphate <=> Adenine + Alpha-D-Ribose 1-phosphate  (cytosol)
   Genes: WP_056016270.1

14. Adenine deaminase, EC 3.5.4.2
   Adenine + H+ + H2O => Hypoxanthine + Ammonium  (cytosol)
   Genes: WP_056015461.1

15. Hypoxanthine phosphoribosyltransferase (Hypoxanthine), EC 2.4.2.8
   Hypoxanthine + 5-Phospho-alpha-D-ribose 1-diphosphate => IMP + Diphosphate  (cytosol)
   Genes: WP_050378448.1

16. Purine-nucleoside phosphorylase (Deoxyinosine), EC 2.4.2.4
   Deoxyinosine + Phosphate <=> 2-Deoxy-D-ribose 1-phosphate + Hypoxanthine  (cytosol)
   Genes: WP_056016270.1

17. Deoxyuridine phosphorylase, EC 2.4.2.4
   Deoxyuridine + Phosphate <=> 2-Deoxy-D-ribose 1-phosphate + Uracil  (cytosol)
   Genes: WP_056016270.1

18. Purine-nucleoside phosphorylase (Deoxyadenosine), EC 2.4.2.1
   Deoxyadenosine + Phosphate <=> 2-Deoxy-D-ribose 1-phosphate + Adenine  (cytosol)
   Genes: WP_056016270.1

19. Purine-nucleoside phosphorylase (Deoxyguanosine), EC 2.4.2.4
   Deoxyguanosine + Phosphate <=> 2-Deoxy-D-ribose 1-phosphate + Guanine  (cytosol)
   Genes: WP_056016270.1

20. Thymidine phosphorylase, EC 2.4.2.4
   Phosphate + Thymidine <=> 2-Deoxy-D-ribose 1-phosphate + Thymine  (cytosol)

21. Guanine phosphoribosyltransferase, EC 2.4.2.8
   Guanine + 5-Phospho-alpha-D-ribose 1-diphosphate => GMP + Diphosphate  (cytosol)
   Genes: WP_050378448.1

22. Guanylate kinase (GMP:ATP), EC 2.7.4.8
   ATP + GMP <=> ADP + GDP  (cytosol)
   Genes: WP_056012608.1

23. 5'-nucleotidase (GMP), EC 3.1.3.5
   GMP + H2O => Guanosine + Phosphate  (cytosol)
   Genes: WP_056011414.1 or WP_056016567.1

24. Purine-nucleoside phosphorylase (Guanosine), EC 2.4.2.15
   Guanosine + Phosphate <=> Guanine + Alpha-D-Ribose 1-phosphate  (cytosol)
   Genes: WP_056016270.1

25. Adenine phosphoribosyltransferase, EC 2.4.2.8
   Adenine + 5-Phospho-alpha-D-ribose 1-diphosphate => AMP + Diphosphate  (cytosol)
   Genes: WP_050378448.1

26. Uracil phosphoribosyltransferase, EC 2.4.2.9
   5-Phospho-alpha-D-ribose 1-diphosphate + Uracil => Diphosphate + UMP  (cytosol)
   Genes: WP_056012482.1

27. 5'-nucleotidase (UMP), EC 3.1.3.5
   H2O + UMP => Phosphate + Uridine  (cytosol)
   Genes: WP_056010802.1 or WP_056011414.1 or WP_056016567.1

28. Uridine kinase  ATPUridine, EC 2.7.1.48
   ATP + Uridine => ADP + H+ + UMP  (cytosol)
   Genes: WP_056014706.1

29. UMP kinase, EC 2.7.4.4
   ATP + UMP <=> ADP + UDP  (cytosol)
   Genes: WP_050380376.1 or WP_056014192.1

30. Uridine kinase (GTP:Uridine), EC 2.7.1.48
   GTP + Uridine => GDP + H+ + UMP  (cytosol)
   Genes: WP_056014706.1 or WP_056014892.1

31. Xanthine dehydrogenase, EC 1.17.1.4
   H2O + NAD+ + Xanthine => H+ + NADH + Urate  (cytosol)
   Genes: WP_050379753.1 or WP_056015337.1

32. Xanthine phosphoribosyltransferase, EC 2.4.2.8
   5-Phospho-alpha-D-ribose 1-diphosphate + Xanthine => Diphosphate + Xanthosine 5'-phosphate  (cytosol)
   Genes: WP_050378448.1

33. 5'-nucleotidase (XMP), EC 3.1.3.5
   H2O + Xanthosine 5'-phosphate => Phosphate + Xanthosine  (cytosol)
   Genes: WP_056011414.1 or WP_056016567.1

34. Cytosine deaminase, EC 3.5.4.1
   Cytosine + H+ + H2O => Ammonium + Uracil  (cytosol)
   Genes: WP_056011769.1

35. Cytidylate kinase (CMP), EC 2.7.4.25
   ATP + CMP <=> ADP + CDP  (cytosol)
   Genes: WP_050380376.1 or WP_056014192.1

36. Nucleoside-diphosphate kinase (ATP:CDP), EC 2.7.4.6
   ATP + CDP <=> ADP + CTP  (cytosol)
   Genes: WP_050380425.1

37. Nucleoside-triphosphatase (CTP), EC 3.6.1.5
   CTP + H2O => CDP + H+ + Phosphate  (cytosol)
   Genes: WP_056014131.1

38. Pyruvate kinase(4), EC 2.7.1.40
   CDP + H+ + Phosphoenolpyruvate => CTP + Pyruvate  (cytosol)
   Genes: WP_050377457.1

39. Nucleoside triphosphate pyrophosphorylase (ctp), EC 3.6.1.8
   CTP + H2O => CMP + H+ + Diphosphate  (cytosol)
   Genes: WP_056016110.1

40. Ribonucleoside triphosphate reductase  CTP, EC 1.17.4.2
   CTP + Reduced thioredoxin => DCTP + H2O + Oxidized thioredoxin  (cytosol)
   Genes: WP_056017212.1

41. Nucleoside-diphosphate kinase (ATP:dCDP), EC 2.7.4.6
   ATP + DCDP <=> ADP + DCTP  (cytosol)
   Genes: WP_050380425.1

42. Nucleoside triphosphate pyrophosphorylase (dctp), EC 3.6.1.65
   DCTP + H2O => DCMP + H+ + Diphosphate  (cytosol)
   Genes: WP_056016110.1

43. Cytidylate kinase (dCMP), EC 2.7.4.25
   ATP + DCMP <=> ADP + DCDP  (cytosol)
   Genes: WP_050380376.1 or WP_056014192.1

44. 5'-nucleotidase (dCMP), EC 3.1.3.89
   DCMP + H2O => Deoxycytidine + Phosphate  (cytosol)
   Genes: WP_056011414.1 or WP_056016567.1

45. Deoxycytidine deaminase, EC 3.5.4.5
   Deoxycytidine + H+ + H2O => Deoxyuridine + Ammonium  (cytosol)
   Genes: WP_050379433.1

46. Deoxyuridine kinase (ATP:Deoxyuridine), EC 2.7.1.21
   ATP + Deoxyuridine => ADP + DUMP + H+  (cytosol)
   Genes: WP_056011379.1

47. 5'-nucleotidase (dUMP), EC 3.1.3.89
   DUMP + H2O => Deoxyuridine + Phosphate  (cytosol)
   Genes: WP_056010802.1 or WP_056011414.1 or WP_056016567.1

48. Thymidylate synthase, EC 2.1.1.45
   DUMP + 5,10-Methylenetetrahydrofolate => 7,8-Dihydrofolate + DTMP  (cytosol)
   Genes: WP_050379432.1 or WP_056015046.1

49. DTMP kinase, EC 2.7.4.9
   ATP + DTMP <=> ADP + DTDP  (cytosol)

50. Nucleoside-diphosphate kinase (ATP:dTDP), EC 2.7.4.6
   ATP + DTDP <=> ADP + DTTP  (cytosol)
   Genes: WP_050380425.1

51. Nucleoside triphosphate pyrophosphorylase (dttp), EC 3.6.1.19
   DTTP + H2O => DTMP + H+ + Diphosphate  (cytosol)
   Genes: WP_056016110.1

52. 5'-nucleotidase (dTMP), EC 3.1.3.89
   DTMP + H2O => Phosphate + Thymidine  (cytosol)
   Genes: WP_056010802.1 or WP_056011414.1 or WP_056016567.1

53. Thymidine kinase (ATP:thymidine), EC 2.7.1.21
   ATP + Thymidine => ADP + DTMP + H+  (cytosol)
   Genes: WP_056011379.1

54. Uridylate kinase (dUMP), EC 2.7.4.9
   ATP + DUMP <=> ADP + DUDP  (cytosol)
   Genes: WP_050380376.1 or WP_056014192.1

55. Nucleoside-diphosphate kinase (ATP:dUDP), EC 2.7.4.6
   ATP + DUDP <=> ADP + DUTP  (cytosol)
   Genes: WP_050380425.1

56. DUTP diphosphatase, EC 3.6.1.23
   DUTP + H2O => DUMP + H+ + Diphosphate  (cytosol)
   Genes: WP_056016110.1

57. Ribonucleoside-diphosphate reductase (CDP), EC 1.17.4.1
   CDP + Reduced thioredoxin => DCDP + H2O + Oxidized thioredoxin  (cytosol)
   Genes: WP_056010383.1 or WP_056016392.1

58. GTP amine hydrolysis (spontaneous)
   GTP + H+ + H2O => Ammonium + XTP  (cytosol)
   Genes: none (spontaneous)

59. Nucleoside triphosphate pyrophosphorylase (xtp), EC 3.6.1.66
   H2O + XTP => H+ + Diphosphate + Xanthosine 5'-phosphate  (cytosol)
   Genes: WP_056015551.1

60. Nucleoside-diphosphate kinase (ATP:GDP), EC 2.7.4.6
   ATP + GDP <=> ADP + GTP  (cytosol)
   Genes: WP_050380425.1

61. Nucleoside-diphosphate kinase (ATP:UDP), EC 2.7.4.6
   ATP + UDP <=> ADP + UTP  (cytosol)
   Genes: WP_050380425.1

62. Nucleoside triphosphate pyrophosphorylase (utp), EC 3.6.1.8
   H2O + UTP => H+ + Diphosphate + UMP  (cytosol)
   Genes: WP_056016110.1

63. Ribonucleoside triphosphate reductase  UTP, EC 1.17.4.2
   Reduced thioredoxin + UTP => DUTP + H2O + Oxidized thioredoxin  (cytosol)
   Genes: WP_056017212.1

64. Nicotinate-nucleotide adenylyltransferase, EC 2.7.7.18
   ATP + H+ + Nicotinate D-ribonucleotide <=> Deamino-NAD+ + Diphosphate  (cytosol)
   Genes: WP_056012213.1

65. 5'-nucleotidase (CMP), EC 3.1.3.91
   CMP + H2O => Cytidine + Phosphate  (cytosol)
   Genes: WP_056011414.1 or WP_056016567.1

66. Cytidine deaminase, EC 3.5.4.5
   Cytidine + H+ + H2O => Ammonium + Uridine  (cytosol)
   Genes: WP_050379433.1

67. ATP:cytidine 5'-phosphotransferase, EC 2.7.1.48
   ATP + Cytidine => ADP + CMP + H+  (cytosol)
   Genes: WP_056014706.1

68. Cytidine kinase (GTP), EC 2.7.1.48
   Cytidine + GTP => CMP + GDP + H+  (cytosol)
   Genes: WP_056014706.1 or WP_056014892.1

69. 5'-nucleotidase (AMP), EC 3.1.3.5
   AMP + H2O => Adenosine + Phosphate  (cytosol)
   Genes: WP_056011414.1 or WP_056016567.1

70. Adenosine kinase, EC 2.7.1.74
   Adenosine + ATP => ADP + AMP + H+  (cytosol)
   Genes: WP_050378278.1 or WP_050379794.1 or WP_056017283.1

71. Nucleoside-triphosphatase (GTP), EC 3.6.5.6
   GTP + H2O => GDP + H+ + Phosphate  (cytosol)
   Genes: WP_056014131.1

72. Nucleoside triphosphate pyrophosphorylase (gtp), EC 3.6.1.8
   GTP + H2O => GMP + H+ + Diphosphate  (cytosol)
   Genes: WP_056016110.1

73. Nucleoside triphosphate pyrophosphorylase (atp), EC 3.6.1.8
   ATP + H2O => AMP + H+ + Diphosphate  (cytosol)
   Genes: WP_056016110.1

74. Pyruvate kinase(2), EC 2.7.1.40
   H+ + Phosphoenolpyruvate + UDP => Pyruvate + UTP  (cytosol)
   Genes: WP_050377457.1

75. Pyruvate kinase(3), EC 2.7.1.40
   GDP + H+ + Phosphoenolpyruvate => GTP + Pyruvate  (cytosol)
   Genes: WP_050377457.1

76. Ribonucleoside-diphosphate reductase (ADP), EC 1.17.4.1
   ADP + Reduced thioredoxin => DADP + H2O + Oxidized thioredoxin  (cytosol)
   Genes: WP_056010383.1 or WP_056016392.1

77. Deoxyadenylate kinase, EC 2.7.4.3
   ATP + DAMP <=> ADP + DADP  (cytosol)
   Genes: WP_050378278.1 or WP_056013391.1

78. Nucleoside-diphosphate kinase (ATP:dADP), EC 2.7.4.6
   ATP + DADP <=> ADP + DATP  (cytosol)
   Genes: WP_050380425.1

79. Nucleoside triphosphate pyrophosphorylase (datp), EC 3.6.1.19
   DATP + H2O => DAMP + H+ + Diphosphate  (cytosol)
   Genes: WP_056016110.1

80. 5'-nucleotidase (dAMP), EC 3.1.3.89
   DAMP + H2O => Deoxyadenosine + Phosphate  (cytosol)
   Genes: WP_056011414.1 or WP_056016567.1

81. Ribonucleoside-diphosphate reductase (GDP), EC 1.17.4.1
   GDP + Reduced thioredoxin => DGDP + H2O + Oxidized thioredoxin  (cytosol)
   Genes: WP_056010383.1 or WP_056016392.1

82. Deoxyguanylate kinase (dGMP:ATP), EC 2.7.4.8
   ATP + DGMP <=> ADP + DGDP  (cytosol)
   Genes: WP_056012608.1

83. Nucleoside-diphosphate kinase (ATP:dGDP), EC 2.7.4.6
   ATP + DGDP <=> ADP + DGTP  (cytosol)
   Genes: WP_050380425.1

84. Nucleoside triphosphate pyrophosphorylase (dgtp), EC 3.6.1.19
   DGTP + H2O => DGMP + H+ + Diphosphate  (cytosol)
   Genes: WP_056016110.1

85. 5'-nucleotidase (dGMP), EC 3.1.3.89
   DGMP + H2O => Deoxyguanosine + Phosphate  (cytosol)
   Genes: WP_056011414.1 or WP_056016567.1

86. Nucleoside triphosphate tripolyhydrolase, EC 3.1.5.1
   DGTP + H2O => Deoxyguanosine + Inorganic triphosphate  (cytosol)
   Genes: WP_056013802.1

87. Ribonucleoside-diphosphate reductase (UDP), EC 1.17.4.1
   Reduced thioredoxin + UDP => DUDP + H2O + Oxidized thioredoxin  (cytosol)
   Genes: WP_056010383.1 or WP_056016392.1

88. Ribonucleoside triphosphate reductase  ATP, EC 1.17.4.2
   ATP + Reduced thioredoxin => DATP + H2O + Oxidized thioredoxin  (cytosol)
   Genes: WP_056017212.1

89. Ribonucleoside triphosphate reductase  GTP, EC 1.17.4.2
   GTP + Reduced thioredoxin => DGTP + H2O + Oxidized thioredoxin  (cytosol)
   Genes: WP_056017212.1

Genes: WP_056015461.1, WP_050378278.1, WP_050379794.1, WP_056017283.1, WP_050378448.1, WP_056015127.1, WP_056015709.1, WP_056011769.1, WP_050379433.1, WP_056014706.1, WP_056014892.1, WP_050380376.1, WP_056014192.1, WP_056013391.1, WP_056012608.1, WP_056011379.1, WP_056016270.1, WP_056016110.1, WP_050379753.1, WP_056015337.1, WP_050380425.1, WP_056012213.1, WP_056010802.1, WP_056011414.1, WP_056016567.1, WP_056014131.1, WP_056015551.1, WP_056013802.1, WP_050377457.1, WP_056010383.1, WP_056016392.1, WP_056017212.1, WP_050379432.1, WP_056015046.1, WP_056012482.1

Subsystem: Nucleotide Salvage Pathway